Organism: Aeromonas lusitana. Proteins placed by automatic annotation (unreviewed entries).

Member: tRNA (guanine(46)-N(7))-methyltransferase (EC 2.1.1.33). Genes: trmB (CUC44_11735, A0A2M8H8X7)
  guanosine(46) in tRNA + S-adenosyl-L-methionine = N(7)-methylguanosine(46) in tRNA + S-adenosyl-L-homocysteine [RHEA:42708]

Pathway: N(7)-methylguanine-tRNA biosynthesis (trna modification) in Aeromonas lusitana.
